L-proline degradation into L-glutamate in Leucocoprinus leucothites

Class: Amino-acid degradation. Proteins placed by automatic annotation (unreviewed entries).

Sub-pathway: L-glutamate from L-proline
Step 2 of 2: L-glutamate gamma-semialdehyde dehydrogenase (EC 1.2.1.88). Genes: D9756_000167 (A0A8H5GFZ9)
  L-glutamate 5-semialdehyde + NAD(+) + H2O = L-glutamate + NADH + 2 H(+) [RHEA:30235]
